4-aminobutanoate degradation in Oriolus oriolus

Class: Amino-acid degradation. Proteins placed by automatic annotation (unreviewed entries).

Member: succinate-semialdehyde dehydrogenase (NAD(+)) (EC 1.2.1.24); succinate-semialdehyde dehydrogenase [NAD(P)(+)] (EC 1.2.1.16). Genes: Aldh5a1 (ORIORI_R07190, A0A7L1PVS7)
  succinate semialdehyde + NAD(+) + H2O = succinate + NADH + 2 H(+) [RHEA:13217]
